Organism: Deinococcus deserti VCD115. Proteins placed by automatic annotation (unreviewed entries).

Sub-pathway: menaquinol from 1,4-dihydroxy-2-naphthoate
Step 2 of 2: demethylmenaquinone methyltransferase (EC 2.1.1.163). Genes: menG (Deide_22750, C1CZQ8)
  a 2-demethylmenaquinol + S-adenosyl-L-methionine = a menaquinol + S-adenosyl-L-homocysteine + H(+) [RHEA:42640]

Not placed at a step:
Member: futalosine hydrolase (EC 3.2.2.26). Genes: mqnB (Deide_07551, C1D193)
  futalosine + H2O = dehypoxanthine futalosine + hypoxanthine [RHEA:25904]
Member: aminodeoxyfutalosine synthase (EC 2.5.1.120). Genes: mqnE (Deide_22460, C1CZM7)
  3-[(1-carboxyvinyl)-oxy]benzoate + S-adenosyl-L-methionine + H2O = 6-amino-6-deoxyfutalosine + hydrogencarbonate + L-methionine + H(+) [RHEA:33075]
Member: cyclic dehypoxanthinyl futalosine synthase (EC 1.21.98.1). Genes: mqnC (Deide_16440, C1CWP8)
  dehypoxanthine futalosine + S-adenosyl-L-methionine = cyclic dehypoxanthinylfutalosinate + 5'-deoxyadenosine + L-methionine + H(+) [RHEA:33083]
Member: 5,8-dihydroxy-2-naphthoate synthase (EC 4.1.99.29). Genes: mqnD (Deide_17720, C1CX29)
  cyclic dehypoxanthinylfutalosinate = 1,4-dihydroxy-6-naphthoate + dihydroxyacetone [RHEA:33087]
Member: chorismate dehydratase (EC 4.2.1.151). Genes: mqnA (Deide_22480, C1CZM9)
  chorismate = 3-[(1-carboxyvinyl)-oxy]benzoate + H2O [RHEA:40051]
Other members. Genes: Deide_03010 (C1CZ82)

Pathway: menaquinone biosynthesis (quinol/quinone metabolism) in Deinococcus deserti VCD115.
